Thiamine diphosphate biosynthesis in Rhodoblastus acidophilus

Class: Cofactor biosynthesis. Proteins placed by automatic annotation (unreviewed entries).

Sub-pathway: 4-methyl-5-(2-phosphoethyl)-thiazole from 5-(2-hydroxyethyl)-4-methylthiazole
Step 1 of 1: hydroxyethylthiazole kinase (EC 2.7.1.50). Genes: thiM (SAMN06265338_10112, A0A212PVR6)
  5-(2-hydroxyethyl)-4-methylthiazole + ATP = 4-methyl-5-(2-phosphooxyethyl)-thiazole + ADP + H(+) [RHEA:24212]

Sub-pathway: thiamine phosphate from 4-amino-2-methyl-5-diphosphomethylpyrimidine and 4-methyl-5-(2-phosphoethyl)-thiazole
Step 1 of 1: thiamine phosphate synthase (EC 2.5.1.3). Genes: SAMN06265338_104262 (A0A212RHX3)
  4-methyl-5-(2-phosphooxyethyl)-thiazole + 4-amino-2-methyl-5-(diphosphooxymethyl)pyrimidine + H(+) = thiamine phosphate + diphosphate [RHEA:22328]
  2-(2-carboxy-4-methylthiazol-5-yl)ethyl phosphate + 4-amino-2-methyl-5-(diphosphooxymethyl)pyrimidine + 2 H(+) = thiamine phosphate + CO2 + diphosphate [RHEA:47848]
  2-[(2R,5Z)-2-carboxy-4-methylthiazol-5(2H)-ylidene]ethyl phosphate + 4-amino-2-methyl-5-(diphosphooxymethyl)pyrimidine + 2 H(+) = thiamine phosphate + CO2 + diphosphate [RHEA:47844]
Step 1 of 1: thiamine phosphate synthase (EC 2.5.1.3). Genes: thiE (SAMN06265338_10113, A0A212PVQ0)
  2-[(2R,5Z)-2-carboxy-4-methylthiazol-5(2H)-ylidene]ethyl phosphate + 4-amino-2-methyl-5-(diphosphooxymethyl)pyrimidine + 2 H(+) = thiamine phosphate + CO2 + diphosphate [RHEA:47844]
  2-(2-carboxy-4-methylthiazol-5-yl)ethyl phosphate + 4-amino-2-methyl-5-(diphosphooxymethyl)pyrimidine + 2 H(+) = thiamine phosphate + CO2 + diphosphate [RHEA:47848]
  4-methyl-5-(2-phosphooxyethyl)-thiazole + 4-amino-2-methyl-5-(diphosphooxymethyl)pyrimidine + H(+) = thiamine phosphate + diphosphate [RHEA:22328]

Sub-pathway: thiamine diphosphate from thiamine phosphate
Step 1 of 1: thiamine-phosphate kinase (EC 2.7.4.16). Genes: thiL (SAMN06265338_11537, A0A212S7U2)
  thiamine phosphate + ATP = thiamine diphosphate + ADP [RHEA:15913]

Not placed at a step:
Member: phosphomethylpyrimidine synthase (EC 4.1.99.17). Genes: thiC (SAMN06265338_10324, A0A212R7T3)
  5-amino-1-(5-phospho-beta-D-ribosyl)imidazole + S-adenosyl-L-methionine = 4-amino-2-methyl-5-(phosphooxymethyl)pyrimidine + CO + 5'-deoxyadenosine + formate + L-methionine + 3 H(+) [RHEA:24840]
Member: thiazole synthase (EC 2.8.1.10). Genes: thiG (SAMN06265338_104263, A0A212RIC4)
  [ThiS sulfur-carrier protein]-C-terminal-Gly-aminoethanethioate + 2-iminoacetate + 1-deoxy-D-xylulose 5-phosphate = [ThiS sulfur-carrier protein]-C-terminal Gly-Gly + 2-[(2R,5Z)-2-carboxy-4-methylthiazol-5(2H)-ylidene]ethyl phosphate + 2 H2O + H(+) [RHEA:26297]
Other members. Genes: SAMN06265338_102350 (A0A212R1P4)
